Organism: Weeksella virosa DSM 16922, genome GCF_000189415.1 (Bacteroidota); 2 of 6 orthologous groups of one pathway present.

- PckA, Phosphoenolpyruvate carboxykinase, ATP-dependent (COG1866; EC 4.1.1.49): WEEVI_RS05530 (WP_013598172.1, 523 aa)
  oxaloacetate + ATP = phosphoenolpyruvate + ADP + CO2
- Fbp, Fructose-1,6-bisphosphatase (COG0158; EC 3.1.3.11): WEEVI_RS05865 (WP_013598238.1, 339 aa)
  beta-D-fructose 1,6-bisphosphate + H2O = beta-D-fructose 6-phosphate + phosphate
Not found in this genome: PpsA (COG0574), PckG (COG1274), FbpC (COG3855), SuhB (COG0483)

Pathway or system: Gluconeogenesis.
